L-proline degradation into L-glutamate in Pedobacter puniceus

Class: Amino-acid degradation. Proteins placed by automatic annotation (unreviewed entries).

Sub-pathway: L-glutamate from L-proline
Step 2 of 2: L-glutamate gamma-semialdehyde dehydrogenase (EC 1.2.1.88). Genes: pruA (GJJ64_08470, A0A7K0FQ93)
  L-glutamate 5-semialdehyde + NAD(+) + H2O = L-glutamate + NADH + 2 H(+) [RHEA:30235]
